Organism: Rhodamnia argentea. Proteins placed by automatic annotation (unreviewed entries).

Sub-pathway: CTP from UDP
Step 2 of 2: CTP synthase (glutamine hydrolyzing) (EC 6.3.4.2). Genes: LOC115738571 (A0A8B8NZD4), LOC115742405 (A0A8B8PD82)
  UTP + L-glutamine + ATP + H2O = CTP + L-glutamate + ADP + phosphate + 2 H(+) [RHEA:26426]

Not placed at a step:
Other members. Genes: LOC115735119 (A0A8B8NHW9), LOC115750464 (A0A8B8Q998)

Pathway: CTP biosynthesis via de novo pathway (pyrimidine metabolism) in Rhodamnia argentea.
